Lipid IV(A) biosynthesis in Antarcticimicrobium sediminis

Class: Glycolipid biosynthesis. Proteins placed by automatic annotation (unreviewed entries).

Sub-pathway: lipid IV(A) from (3R)-3-hydroxytetradecanoyl-[acyl-carrier-protein] and UDP-N-acetyl-alpha-D-glucosamine
Step 1 of 6: acyl-[acyl-carrier-protein]--UDP-N-acetylglucosamine O-acyltransferase (EC 2.3.1.129). Genes: lpxA (E1B25_09795, A0A4R5EUE8)
  a (3R)-hydroxyacyl-[ACP] + UDP-N-acetyl-alpha-D-glucosamine = a UDP-3-O-[(3R)-3-hydroxyacyl]-N-acetyl-alpha-D-glucosamine + holo-[ACP] [RHEA:67812]
Step 2 of 6: UDP-3-O-acyl-N-acetylglucosamine deacetylase (EC 3.5.1.108). Genes: lpxC (E1B25_02325, A0A4R5F1H8)
  a UDP-3-O-[(3R)-3-hydroxyacyl]-N-acetyl-alpha-D-glucosamine + H2O = a UDP-3-O-[(3R)-3-hydroxyacyl]-alpha-D-glucosamine + acetate [RHEA:67816]
Step 6 of 6: tetraacyldisaccharide 4'-kinase (EC 2.7.1.130). Genes: lpxK (E1B25_15950, A0A4R5EMP7)
  a lipid A disaccharide + ATP = a lipid IVA + ADP + H(+) [RHEA:67840]
